Nucleotide excision repair - Bifidobacterium animalis subsp. lactis Bl-04
KEGG pathway blc03420
Organism: Bifidobacterium animalis subsp. lactis Bl-04 (Prokaryotes > Bacteria > Actinomycetota > Bifidobacterium)
Genes are placed on KEGG's reference pathway by orthology. The organism may not use every step.
Class: Genetic Information Processing > Replication and repair

Nucleotide excision repair (NER) is a mechanism to recognize and repair bulky DNA damage caused by compounds, environmental carcinogens, and exposure to UV-light. In humans hereditary defects in the NER pathway are linked to at least three diseases: xeroderma pigmentosum (XP), Cockayne syndrome (CS), and trichothiodystrophy (TTD). The repair of damaged DNA involves at least 30 polypeptides within two different sub-pathways of NER known as transcription-coupled repair (TCR-NER) and global genome repair (GGR-NER). TCR refers to the expedited repair of lesions located in the actively transcribed strand of genes by RNA polymerase II (RNAP II). In GGR-NER the first step of damage recognition involves XPC-hHR23B complex together with XPE complex (in prokaryotes, uvrAB complex). The following steps of GGR-NER and TCR-NER are similar.

## Genes
  Balac_1021: transcription-repair coupling factor [K03723; EC 5.6.2.4]
  Balac_0022: ABC transporter related protein [K03701]
  uvrA (Balac_0856): excinuclease ABC subunit A [K03701]
  Balac_0986: excinuclease ABC subunit B [K03702]
  Balac_0855: excinuclease ABC subunit C [K03703]
  Balac_0945: Superfamily I DNA and RNA helicase [K03657; EC 5.6.2.4]
  Balac_1257: DNA helicase II [K03657; EC 5.6.2.4]
  Balac_1333: ATP-dependent DNA helicase [K03657; EC 5.6.2.4]
  Balac_0695: LigA [K01972; EC 6.5.1.2]
